# ORUFI02G34130 targets (part 1 of 2)

Organism: Oryza rufipogon
Source: PlantRegMap
Method: promoter scan with the factor's binding motif, no further support

Genes with the motif in their promoter (2830):
EPlORUG00000000003, EPlORUG00000000006, EPlORUG00000000048, EPlORUG00000000071, EPlORUG00000000096, EPlORUG00000000154, EPlORUG00000000289, EPlORUG00000000342, EPlORUG00000000343, EPlORUG00000000344, EPlORUG00000000345, EPlORUG00000000353, EPlORUG00000000354, EPlORUG00000000356, EPlORUG00000000359, EPlORUG00000000361, EPlORUG00000000362, EPlORUG00000000366, EPlORUG00000000367, EPlORUG00000000373, EPlORUG00000000377, EPlORUG00000000379, EPlORUG00000000381, EPlORUG00000000388, EPlORUG00000000392,
EPlORUG00000000394, EPlORUG00000000398, EPlORUG00000000425, EPlORUG00000000445, EPlORUG00000000455, EPlORUG00000000488, EPlORUG00000000539, EPlORUG00000000552, EPlORUG00000000570, EPlORUG00000000825, EPlORUG00000000992, EPlORUG00000001037, EPlORUG00000001109, EPlORUG00000001338, EPlORUG00000001355, EPlORUG00000001530, EPlORUG00000001535, EPlORUG00000001910, EPlORUG00000002335, EPlORUG00000002337, EPlORUG00000002382, EPlORUG00000002726, EPlORUG00000002738, EPlORUG00000002848, EPlORUG00000002849,
EPlORUG00000002935, EPlORUG00000003110, EPlORUG00000003116, EPlORUG00000003162, ORUFI01G00030, ORUFI01G00110, ORUFI01G00340, ORUFI01G01070, ORUFI01G01220, ORUFI01G01230, ORUFI01G01250, ORUFI01G01260, ORUFI01G01750, ORUFI01G01790, ORUFI01G02040, ORUFI01G02190, ORUFI01G02260, ORUFI01G02350, ORUFI01G02540, ORUFI01G02560, ORUFI01G02830, ORUFI01G02860, ORUFI01G03130, ORUFI01G03150, ORUFI01G03220,
ORUFI01G03320, ORUFI01G03360, ORUFI01G03820, ORUFI01G04030, ORUFI01G04180, ORUFI01G04580, ORUFI01G04710, ORUFI01G04960, ORUFI01G04990, ORUFI01G05000, ORUFI01G05160, ORUFI01G05430, ORUFI01G05530, ORUFI01G05540, ORUFI01G05620, ORUFI01G05890, ORUFI01G06000, ORUFI01G06080, ORUFI01G06260, ORUFI01G06470, ORUFI01G06490, ORUFI01G06580, ORUFI01G06590, ORUFI01G06730, ORUFI01G06830,
ORUFI01G06860, ORUFI01G06870, ORUFI01G06900, ORUFI01G06940, ORUFI01G06980, ORUFI01G06990, ORUFI01G07110, ORUFI01G07130, ORUFI01G07200, ORUFI01G07370, ORUFI01G07410, ORUFI01G07570, ORUFI01G07920, ORUFI01G07950, ORUFI01G08070, ORUFI01G08950, ORUFI01G09050, ORUFI01G09140, ORUFI01G09380, ORUFI01G09730, ORUFI01G10280, ORUFI01G10330, ORUFI01G10390, ORUFI01G10400, ORUFI01G10490,
ORUFI01G10800, ORUFI01G10840, ORUFI01G10880, ORUFI01G10890, ORUFI01G10950, ORUFI01G10960, ORUFI01G11090, ORUFI01G11290, ORUFI01G11390, ORUFI01G11500, ORUFI01G11510, ORUFI01G11770, ORUFI01G11850, ORUFI01G11940, ORUFI01G11990, ORUFI01G12170, ORUFI01G12230, ORUFI01G12510, ORUFI01G12710, ORUFI01G12740, ORUFI01G12830, ORUFI01G13180, ORUFI01G13480, ORUFI01G13540, ORUFI01G13660,
ORUFI01G13670, ORUFI01G13680, ORUFI01G13780, ORUFI01G13790, ORUFI01G13800, ORUFI01G14030, ORUFI01G14100, ORUFI01G14120, ORUFI01G14140, ORUFI01G14340, ORUFI01G15000, ORUFI01G15010, ORUFI01G15350, ORUFI01G15390, ORUFI01G15470, ORUFI01G15550, ORUFI01G15560, ORUFI01G15740, ORUFI01G16090, ORUFI01G16220, ORUFI01G16480, ORUFI01G16560, ORUFI01G17100, ORUFI01G17250, ORUFI01G17270,
ORUFI01G17660, ORUFI01G17740, ORUFI01G17820, ORUFI01G17870, ORUFI01G17880, ORUFI01G18030, ORUFI01G18180, ORUFI01G18210, ORUFI01G18240, ORUFI01G18500, ORUFI01G18880, ORUFI01G19000, ORUFI01G19010, ORUFI01G19200, ORUFI01G19370, ORUFI01G19440, ORUFI01G19480, ORUFI01G19610, ORUFI01G19640, ORUFI01G20130, ORUFI01G20400, ORUFI01G20480, ORUFI01G20490, ORUFI01G20640, ORUFI01G20730,
ORUFI01G21040, ORUFI01G21060, ORUFI01G21200, ORUFI01G21300, ORUFI01G21310, ORUFI01G21330, ORUFI01G21390, ORUFI01G21430, ORUFI01G21620, ORUFI01G21810, ORUFI01G22030, ORUFI01G22070, ORUFI01G22120, ORUFI01G22180, ORUFI01G22300, ORUFI01G22310, ORUFI01G22320, ORUFI01G22610, ORUFI01G22620, ORUFI01G22630, ORUFI01G22700, ORUFI01G23060, ORUFI01G23210, ORUFI01G23220, ORUFI01G23450,
ORUFI01G23780, ORUFI01G24050, ORUFI01G24090, ORUFI01G24350, ORUFI01G24420, ORUFI01G24540, ORUFI01G24580, ORUFI01G24600, ORUFI01G24690, ORUFI01G24820, ORUFI01G24960, ORUFI01G24980, ORUFI01G25160, ORUFI01G25620, ORUFI01G25740, ORUFI01G25790, ORUFI01G26060, ORUFI01G26220, ORUFI01G26310, ORUFI01G27070, ORUFI01G27100, ORUFI01G27200, ORUFI01G27290, ORUFI01G27340, ORUFI01G27390,
ORUFI01G27830, ORUFI01G27900, ORUFI01G28000, ORUFI01G28080, ORUFI01G28510, ORUFI01G28740, ORUFI01G28790, ORUFI01G28930, ORUFI01G29020, ORUFI01G29030, ORUFI01G29260, ORUFI01G29610, ORUFI01G29720, ORUFI01G29850, ORUFI01G29970, ORUFI01G30150, ORUFI01G30400, ORUFI01G30490, ORUFI01G30500, ORUFI01G31220, ORUFI01G31340, ORUFI01G31440, ORUFI01G31540, ORUFI01G31690, ORUFI01G32330,
ORUFI01G32350, ORUFI01G32650, ORUFI01G32690, ORUFI01G32710, ORUFI01G33010, ORUFI01G33080, ORUFI01G33140, ORUFI01G33190, ORUFI01G33550, ORUFI01G33610, ORUFI01G33820, ORUFI01G34370, ORUFI01G34380, ORUFI01G34480, ORUFI01G34620, ORUFI01G34660, ORUFI01G35180, ORUFI01G35310, ORUFI01G35480, ORUFI01G35630, ORUFI01G36090, ORUFI01G36100, ORUFI01G36230, ORUFI01G36280, ORUFI01G36980,
ORUFI01G37430, ORUFI01G37560, ORUFI01G37630, ORUFI01G37850, ORUFI01G38140, ORUFI01G38230, ORUFI01G38330, ORUFI01G38340, ORUFI01G38470, ORUFI01G38540, ORUFI01G38920, ORUFI01G38930, ORUFI01G39450, ORUFI01G39600, ORUFI01G39780, ORUFI01G39910, ORUFI01G40050, ORUFI01G40140, ORUFI01G40290, ORUFI01G40370, ORUFI01G40440, ORUFI01G40490, ORUFI01G40530, ORUFI01G40540, ORUFI01G40550,
ORUFI01G40980, ORUFI01G40990, ORUFI01G41170, ORUFI01G41240, ORUFI01G41280, ORUFI01G41730, ORUFI01G41750, ORUFI01G41850, ORUFI01G41950, ORUFI01G42010, ORUFI01G42080, ORUFI01G42090, ORUFI01G42320, ORUFI01G42810, ORUFI01G42820, ORUFI01G42870, ORUFI01G42950, ORUFI01G43020, ORUFI01G43150, ORUFI01G43500, ORUFI01G43640, ORUFI01G43650, ORUFI01G43770, ORUFI01G43790, ORUFI01G43910,
ORUFI01G44040, ORUFI01G44090, ORUFI01G44100, ORUFI01G44320, ORUFI01G44470, ORUFI01G44490, ORUFI01G44560, ORUFI01G44720, ORUFI01G44750, ORUFI01G44790, ORUFI01G44860, ORUFI01G44880, ORUFI01G45180, ORUFI01G45220, ORUFI01G45250, ORUFI01G45270, ORUFI01G45280, ORUFI01G45340, ORUFI01G45600, ORUFI01G45650, ORUFI01G45660, ORUFI01G46180, ORUFI01G46200, ORUFI01G46280, ORUFI01G46400,
ORUFI01G46460, ORUFI01G46940, ORUFI01G46970, ORUFI01G47180, ORUFI01G47230, ORUFI01G47490, ORUFI01G48020, ORUFI01G48120, ORUFI01G48370, ORUFI01G48470, ORUFI01G48480, ORUFI01G48550, ORUFI01G48590, ORUFI01G48600, ORUFI01G48620, ORUFI01G48730, ORUFI01G48770, ORUFI01G49000, ORUFI01G49180, ORUFI01G49300, ORUFI01G49380, ORUFI01G49410, ORUFI02G00020, ORUFI02G00080, ORUFI02G00130,
ORUFI02G00220, ORUFI02G00310, ORUFI02G00370, ORUFI02G00490, ORUFI02G00690, ORUFI02G00790, ORUFI02G00910, ORUFI02G01150, ORUFI02G01240, ORUFI02G01440, ORUFI02G01500, ORUFI02G01570, ORUFI02G01640, ORUFI02G01660, ORUFI02G01790, ORUFI02G01940, ORUFI02G01980, ORUFI02G02260, ORUFI02G02430, ORUFI02G02630, ORUFI02G02680, ORUFI02G02870, ORUFI02G02990, ORUFI02G03010, ORUFI02G03050,
ORUFI02G03090, ORUFI02G03100, ORUFI02G03140, ORUFI02G03240, ORUFI02G03270, ORUFI02G03470, ORUFI02G03650, ORUFI02G03690, ORUFI02G03740, ORUFI02G03790, ORUFI02G03870, ORUFI02G03990, ORUFI02G04560, ORUFI02G04570, ORUFI02G04620, ORUFI02G05000, ORUFI02G05320, ORUFI02G05330, ORUFI02G05380, ORUFI02G05660, ORUFI02G05680, ORUFI02G05840, ORUFI02G05910, ORUFI02G05980, ORUFI02G05990,
ORUFI02G06390, ORUFI02G06420, ORUFI02G06480, ORUFI02G06760, ORUFI02G07100, ORUFI02G07170, ORUFI02G07350, ORUFI02G07500, ORUFI02G07590, ORUFI02G07770, ORUFI02G07870, ORUFI02G07880, ORUFI02G08180, ORUFI02G08210, ORUFI02G08330, ORUFI02G08490, ORUFI02G08790, ORUFI02G08960, ORUFI02G08990, ORUFI02G09000, ORUFI02G09100, ORUFI02G09110, ORUFI02G09270, ORUFI02G09400, ORUFI02G09420,
ORUFI02G09990, ORUFI02G10080, ORUFI02G10160, ORUFI02G10200, ORUFI02G10290, ORUFI02G10430, ORUFI02G10490, ORUFI02G10500, ORUFI02G10700, ORUFI02G10710, ORUFI02G10760, ORUFI02G10770, ORUFI02G11030, ORUFI02G11480, ORUFI02G11570, ORUFI02G11580, ORUFI02G11970, ORUFI02G12320, ORUFI02G12460, ORUFI02G12530, ORUFI02G12710, ORUFI02G13240, ORUFI02G13360, ORUFI02G13590, ORUFI02G13620,
ORUFI02G13700, ORUFI02G13710, ORUFI02G13780, ORUFI02G13850, ORUFI02G13960, ORUFI02G14140, ORUFI02G14640, ORUFI02G14650, ORUFI02G14720, ORUFI02G14900, ORUFI02G14920, ORUFI02G14930, ORUFI02G15090, ORUFI02G15280, ORUFI02G15630, ORUFI02G15700, ORUFI02G15740, ORUFI02G16060, ORUFI02G16510, ORUFI02G16520, ORUFI02G16720, ORUFI02G16840, ORUFI02G17080, ORUFI02G17090, ORUFI02G17110,
ORUFI02G17300, ORUFI02G17310, ORUFI02G17510, ORUFI02G17650, ORUFI02G17760, ORUFI02G17870, ORUFI02G17910, ORUFI02G18040, ORUFI02G18070, ORUFI02G18270, ORUFI02G18580, ORUFI02G18750, ORUFI02G18790, ORUFI02G18810, ORUFI02G18920, ORUFI02G18960, ORUFI02G19090, ORUFI02G19130, ORUFI02G19210, ORUFI02G19320, ORUFI02G19330, ORUFI02G19650, ORUFI02G20000, ORUFI02G20010, ORUFI02G20040,
ORUFI02G20310, ORUFI02G20400, ORUFI02G20790, ORUFI02G20910, ORUFI02G20930, ORUFI02G20940, ORUFI02G21230, ORUFI02G21460, ORUFI02G21540, ORUFI02G21590, ORUFI02G21690, ORUFI02G21750, ORUFI02G21820, ORUFI02G21890, ORUFI02G21900, ORUFI02G22020, ORUFI02G22030, ORUFI02G22690, ORUFI02G22700, ORUFI02G22910, ORUFI02G22920, ORUFI02G22990, ORUFI02G23550, ORUFI02G23820, ORUFI02G24510,
ORUFI02G24810, ORUFI02G25130, ORUFI02G25190, ORUFI02G25390, ORUFI02G25440, ORUFI02G25480, ORUFI02G25730, ORUFI02G25770, ORUFI02G25830, ORUFI02G25950, ORUFI02G26040, ORUFI02G26480, ORUFI02G26760, ORUFI02G26970, ORUFI02G27030, ORUFI02G27270, ORUFI02G27340, ORUFI02G27360, ORUFI02G27400, ORUFI02G27420, ORUFI02G27520, ORUFI02G27670, ORUFI02G27890, ORUFI02G27930, ORUFI02G28320,
ORUFI02G28350, ORUFI02G28520, ORUFI02G29200, ORUFI02G29220, ORUFI02G29250, ORUFI02G29260, ORUFI02G29360, ORUFI02G29540, ORUFI02G29630, ORUFI02G29830, ORUFI02G29930, ORUFI02G30020, ORUFI02G30050, ORUFI02G30250, ORUFI02G30380, ORUFI02G30540, ORUFI02G30550, ORUFI02G30620, ORUFI02G30780, ORUFI02G30790, ORUFI02G30910, ORUFI02G30930, ORUFI02G31430, ORUFI02G31450, ORUFI02G31810,
ORUFI02G32280, ORUFI02G32810, ORUFI02G32880, ORUFI02G33310, ORUFI02G33520, ORUFI02G33710, ORUFI02G33780, ORUFI02G33960, ORUFI02G33970, ORUFI02G34070, ORUFI02G34140, ORUFI02G34250, ORUFI02G34260, ORUFI02G34380, ORUFI02G34610, ORUFI02G34930, ORUFI02G34940, ORUFI02G35010, ORUFI02G35030, ORUFI02G35650, ORUFI02G35760, ORUFI02G35790, ORUFI02G35800, ORUFI02G36130, ORUFI02G36400,
ORUFI02G36450, ORUFI02G36640, ORUFI02G36750, ORUFI02G36970, ORUFI02G37050, ORUFI02G37080, ORUFI02G37350, ORUFI02G37460, ORUFI02G37500, ORUFI02G37520, ORUFI02G37830, ORUFI02G37890, ORUFI02G38130, ORUFI02G38270, ORUFI02G38860, ORUFI02G38930, ORUFI02G38980, ORUFI02G39010, ORUFI02G39180, ORUFI02G39220, ORUFI02G39630, ORUFI02G39750, ORUFI03G00150, ORUFI03G00290, ORUFI03G00350,
ORUFI03G00420, ORUFI03G00470, ORUFI03G00510, ORUFI03G00620, ORUFI03G00630, ORUFI03G00650, ORUFI03G00860, ORUFI03G01000, ORUFI03G01270, ORUFI03G01380, ORUFI03G01540, ORUFI03G01590, ORUFI03G01650, ORUFI03G01880, ORUFI03G01960, ORUFI03G02010, ORUFI03G02400, ORUFI03G02550, ORUFI03G02720, ORUFI03G02770, ORUFI03G02800, ORUFI03G03190, ORUFI03G03600, ORUFI03G03720, ORUFI03G03930,
ORUFI03G04020, ORUFI03G04130, ORUFI03G04280, ORUFI03G04330, ORUFI03G04610, ORUFI03G04630, ORUFI03G04680, ORUFI03G04800, ORUFI03G04990, ORUFI03G05000, ORUFI03G05300, ORUFI03G05310, ORUFI03G05390, ORUFI03G05450, ORUFI03G05690, ORUFI03G05700, ORUFI03G05920, ORUFI03G06100, ORUFI03G06190, ORUFI03G06250, ORUFI03G06270, ORUFI03G06280, ORUFI03G06290, ORUFI03G06300, ORUFI03G06360,
ORUFI03G06480, ORUFI03G06500, ORUFI03G06650, ORUFI03G06760, ORUFI03G07080, ORUFI03G07120, ORUFI03G07270, ORUFI03G07670, ORUFI03G07690, ORUFI03G07920, ORUFI03G08200, ORUFI03G08290, ORUFI03G08680, ORUFI03G08910, ORUFI03G09170, ORUFI03G09320, ORUFI03G09330, ORUFI03G09390, ORUFI03G09490, ORUFI03G09890, ORUFI03G10300, ORUFI03G10510, ORUFI03G10650, ORUFI03G10690, ORUFI03G10920,
ORUFI03G11050, ORUFI03G11140, ORUFI03G11230, ORUFI03G11320, ORUFI03G11330, ORUFI03G11360, ORUFI03G11390, ORUFI03G11400, ORUFI03G11560, ORUFI03G11570, ORUFI03G11600, ORUFI03G11960, ORUFI03G11970, ORUFI03G12300, ORUFI03G12890, ORUFI03G12920, ORUFI03G12990, ORUFI03G13200, ORUFI03G13420, ORUFI03G13430, ORUFI03G13670, ORUFI03G13920, ORUFI03G13940, ORUFI03G14320, ORUFI03G14340,
ORUFI03G14420, ORUFI03G14470, ORUFI03G14710, ORUFI03G14720, ORUFI03G14770, ORUFI03G14980, ORUFI03G15000, ORUFI03G15010, ORUFI03G15040, ORUFI03G15120, ORUFI03G15140, ORUFI03G15310, ORUFI03G15410, ORUFI03G15460, ORUFI03G15590, ORUFI03G15650, ORUFI03G15690, ORUFI03G15760, ORUFI03G15830, ORUFI03G15920, ORUFI03G16450, ORUFI03G16650, ORUFI03G16800, ORUFI03G16810, ORUFI03G16960,
ORUFI03G16970, ORUFI03G17010, ORUFI03G17200, ORUFI03G17270, ORUFI03G17350, ORUFI03G17390, ORUFI03G17520, ORUFI03G17570, ORUFI03G17580, ORUFI03G17760, ORUFI03G17890, ORUFI03G18030, ORUFI03G18160, ORUFI03G18170, ORUFI03G18400, ORUFI03G18410, ORUFI03G18560, ORUFI03G18600, ORUFI03G18670, ORUFI03G19340, ORUFI03G19440, ORUFI03G19640, ORUFI03G19690, ORUFI03G20040, ORUFI03G20460,
ORUFI03G20690, ORUFI03G20820, ORUFI03G21140, ORUFI03G21170, ORUFI03G21280, ORUFI03G21350, ORUFI03G21400, ORUFI03G21480, ORUFI03G21630, ORUFI03G21680, ORUFI03G21730, ORUFI03G21760, ORUFI03G21880, ORUFI03G21980, ORUFI03G22020, ORUFI03G22080, ORUFI03G22360, ORUFI03G22400, ORUFI03G22410, ORUFI03G22450, ORUFI03G22640, ORUFI03G22650, ORUFI03G22700, ORUFI03G22710, ORUFI03G22940,
ORUFI03G23100, ORUFI03G23470, ORUFI03G23480, ORUFI03G23590, ORUFI03G23760, ORUFI03G23770, ORUFI03G23840, ORUFI03G24090, ORUFI03G24230, ORUFI03G24370, ORUFI03G24570, ORUFI03G24660, ORUFI03G24750, ORUFI03G24870, ORUFI03G24890, ORUFI03G25100, ORUFI03G25270, ORUFI03G25280, ORUFI03G25320, ORUFI03G25460, ORUFI03G25470, ORUFI03G25660, ORUFI03G25770, ORUFI03G25810, ORUFI03G25890,
ORUFI03G25960, ORUFI03G26010, ORUFI03G26050, ORUFI03G26350, ORUFI03G27030, ORUFI03G27160, ORUFI03G27170, ORUFI03G27300, ORUFI03G27460, ORUFI03G27640, ORUFI03G27790, ORUFI03G27840, ORUFI03G27850, ORUFI03G28200, ORUFI03G28220, ORUFI03G28330, ORUFI03G28380, ORUFI03G28450, ORUFI03G28600, ORUFI03G28800, ORUFI03G28890, ORUFI03G28970, ORUFI03G29250, ORUFI03G29430, ORUFI03G29450,
ORUFI03G29500, ORUFI03G29520, ORUFI03G29860, ORUFI03G29990, ORUFI03G30000, ORUFI03G30050, ORUFI03G30240, ORUFI03G30330, ORUFI03G30380, ORUFI03G30670, ORUFI03G30880, ORUFI03G30930, ORUFI03G31110, ORUFI03G31190, ORUFI03G31380, ORUFI03G31430, ORUFI03G31510, ORUFI03G31630, ORUFI03G31970, ORUFI03G32430, ORUFI03G32440, ORUFI03G32610, ORUFI03G32620, ORUFI03G32650, ORUFI03G32910,
ORUFI03G32960, ORUFI03G33020, ORUFI03G33120, ORUFI03G33210, ORUFI03G33270, ORUFI03G33290, ORUFI03G33320, ORUFI03G33350, ORUFI03G33370, ORUFI03G33970, ORUFI03G34310, ORUFI03G34410, ORUFI03G34620, ORUFI03G34630, ORUFI03G34820, ORUFI03G34830, ORUFI03G34880, ORUFI03G34930, ORUFI03G35050, ORUFI03G35110, ORUFI03G35140, ORUFI03G35200, ORUFI03G35440, ORUFI03G35490, ORUFI03G35510,
ORUFI03G35850, ORUFI03G36140, ORUFI03G36260, ORUFI03G36310, ORUFI03G36530, ORUFI03G37020, ORUFI03G37220, ORUFI03G37230, ORUFI03G37290, ORUFI03G37530, ORUFI03G37690, ORUFI03G37700, ORUFI03G37740, ORUFI03G37780, ORUFI03G37980, ORUFI03G38390, ORUFI03G38570, ORUFI03G38580, ORUFI03G38940, ORUFI03G38960, ORUFI03G39030, ORUFI03G39240, ORUFI03G39330, ORUFI03G40090, ORUFI03G40130,
ORUFI03G40140, ORUFI03G40250, ORUFI03G40310, ORUFI03G40320, ORUFI03G40470, ORUFI03G40610, ORUFI03G40780, ORUFI03G40850, ORUFI03G40890, ORUFI03G40950, ORUFI03G41130, ORUFI03G41180, ORUFI03G41570, ORUFI03G41660, ORUFI03G41670, ORUFI03G41760, ORUFI03G41770, ORUFI03G41910, ORUFI03G42040, ORUFI03G42350, ORUFI03G42430, ORUFI03G42480, ORUFI03G42830, ORUFI03G42850, ORUFI03G42930,
ORUFI03G42940, ORUFI03G43090, ORUFI03G43170, ORUFI03G43590, ORUFI03G43610, ORUFI04G00050, ORUFI04G00300, ORUFI04G00570, ORUFI04G00870, ORUFI04G00930, ORUFI04G01150, ORUFI04G01200, ORUFI04G01220, ORUFI04G01320, ORUFI04G01440, ORUFI04G01490, ORUFI04G01510, ORUFI04G01750, ORUFI04G01850, ORUFI04G01880, ORUFI04G01970, ORUFI04G02030, ORUFI04G02040, ORUFI04G02400, ORUFI04G02480,
ORUFI04G02690, ORUFI04G02730, ORUFI04G02870, ORUFI04G02880, ORUFI04G03120, ORUFI04G03140, ORUFI04G03260, ORUFI04G03470, ORUFI04G03630, ORUFI04G03860, ORUFI04G03910, ORUFI04G03920, ORUFI04G03930, ORUFI04G04020, ORUFI04G04150, ORUFI04G04310, ORUFI04G04370, ORUFI04G04870, ORUFI04G04940, ORUFI04G05340, ORUFI04G05350, ORUFI04G05680, ORUFI04G05800, ORUFI04G05940, ORUFI04G05960,
ORUFI04G05970, ORUFI04G06230, ORUFI04G06260, ORUFI04G06280, ORUFI04G06340, ORUFI04G06350, ORUFI04G06470, ORUFI04G06540, ORUFI04G06880, ORUFI04G07000, ORUFI04G07130, ORUFI04G07210, ORUFI04G07370, ORUFI04G07450, ORUFI04G07580, ORUFI04G07620, ORUFI04G07730, ORUFI04G07820, ORUFI04G07860, ORUFI04G07950, ORUFI04G08100, ORUFI04G08120, ORUFI04G08160, ORUFI04G08180, ORUFI04G08480,
ORUFI04G08520, ORUFI04G08600, ORUFI04G08680, ORUFI04G09400, ORUFI04G09500, ORUFI04G09540, ORUFI04G09570, ORUFI04G09730, ORUFI04G09870, ORUFI04G09990, ORUFI04G10140, ORUFI04G10310, ORUFI04G10570, ORUFI04G10690, ORUFI04G11190, ORUFI04G11600, ORUFI04G11620, ORUFI04G11640, ORUFI04G11680, ORUFI04G11730, ORUFI04G11800, ORUFI04G11830, ORUFI04G12190, ORUFI04G12210, ORUFI04G12340,
ORUFI04G12470, ORUFI04G12740, ORUFI04G12840, ORUFI04G12850, ORUFI04G12960, ORUFI04G12970, ORUFI04G13040, ORUFI04G13070, ORUFI04G13130, ORUFI04G13140, ORUFI04G13180, ORUFI04G13200, ORUFI04G13310, ORUFI04G13380, ORUFI04G14070, ORUFI04G14130, ORUFI04G14250, ORUFI04G14580, ORUFI04G15210, ORUFI04G15600, ORUFI04G15640, ORUFI04G16060, ORUFI04G16150, ORUFI04G16170, ORUFI04G16270,
ORUFI04G16440, ORUFI04G16480, ORUFI04G16770, ORUFI04G16910, ORUFI04G17040, ORUFI04G17090, ORUFI04G17210, ORUFI04G17380, ORUFI04G17620, ORUFI04G17660, ORUFI04G17670, ORUFI04G17910, ORUFI04G17920, ORUFI04G18010, ORUFI04G18220, ORUFI04G18290, ORUFI04G18620, ORUFI04G18790, ORUFI04G18850, ORUFI04G18860, ORUFI04G18990, ORUFI04G19000, ORUFI04G19010, ORUFI04G19140, ORUFI04G19510,
ORUFI04G19740, ORUFI04G19830, ORUFI04G20020, ORUFI04G20230, ORUFI04G20250, ORUFI04G20290, ORUFI04G20300, ORUFI04G20400, ORUFI04G20660, ORUFI04G20670, ORUFI04G20740, ORUFI04G21280, ORUFI04G21290, ORUFI04G21360, ORUFI04G21370, ORUFI04G21620, ORUFI04G21660, ORUFI04G21920, ORUFI04G22130, ORUFI04G22280, ORUFI04G22340, ORUFI04G22820, ORUFI04G22870, ORUFI04G22940, ORUFI04G22950,
ORUFI04G22960, ORUFI04G23150, ORUFI04G23300, ORUFI04G23310, ORUFI04G23350, ORUFI04G23600, ORUFI04G23690, ORUFI04G23810, ORUFI04G23990, ORUFI04G24010, ORUFI04G24160, ORUFI04G24170, ORUFI04G24410, ORUFI04G24490, ORUFI04G24500, ORUFI04G24560, ORUFI04G24830, ORUFI04G24890, ORUFI04G25030, ORUFI04G25070, ORUFI04G25270, ORUFI04G25430, ORUFI04G25510, ORUFI04G25560, ORUFI04G26060,
ORUFI04G26080, ORUFI04G26100, ORUFI04G26150, ORUFI04G26250, ORUFI04G26260, ORUFI04G26360, ORUFI04G26370, ORUFI04G26440, ORUFI04G26480, ORUFI04G26820, ORUFI04G26850, ORUFI04G26940, ORUFI04G27000, ORUFI04G27030, ORUFI04G27290, ORUFI04G27310, ORUFI04G27580, ORUFI04G27730, ORUFI04G27900, ORUFI04G27960, ORUFI04G28070, ORUFI04G28230, ORUFI04G28420, ORUFI04G28510, ORUFI04G28600,
ORUFI04G28670, ORUFI04G28830, ORUFI04G28870, ORUFI04G28910, ORUFI04G28980, ORUFI04G29040, ORUFI04G29380, ORUFI04G29610, ORUFI04G29670, ORUFI04G30110, ORUFI04G30470, ORUFI04G30910, ORUFI04G30990, ORUFI04G31170, ORUFI04G31280, ORUFI04G31290, ORUFI04G31350, ORUFI04G31400, ORUFI04G31490, ORUFI04G31510, ORUFI04G31550, ORUFI04G31560, ORUFI04G32090, ORUFI04G32250, ORUFI04G32380,
ORUFI05G00010, ORUFI05G00030, ORUFI05G00190, ORUFI05G00630, ORUFI05G00640, ORUFI05G00710, ORUFI05G00900, ORUFI05G00980, ORUFI05G01030, ORUFI05G01100, ORUFI05G01120, ORUFI05G01180, ORUFI05G01250, ORUFI05G01310, ORUFI05G01350, ORUFI05G01400, ORUFI05G01540, ORUFI05G01910, ORUFI05G02090, ORUFI05G02110, ORUFI05G02180, ORUFI05G02340, ORUFI05G02480, ORUFI05G02610, ORUFI05G02650,
ORUFI05G02760, ORUFI05G02870, ORUFI05G03420, ORUFI05G03690, ORUFI05G03740, ORUFI05G03940, ORUFI05G04100, ORUFI05G04270, ORUFI05G04460, ORUFI05G04620, ORUFI05G04630, ORUFI05G04650, ORUFI05G04680, ORUFI05G04760, ORUFI05G04790, ORUFI05G04980, ORUFI05G05360, ORUFI05G05390, ORUFI05G05410, ORUFI05G05480, ORUFI05G05540, ORUFI05G05870, ORUFI05G05930, ORUFI05G05960, ORUFI05G05970,
ORUFI05G05980, ORUFI05G06100, ORUFI05G06130, ORUFI05G06180, ORUFI05G06420, ORUFI05G06440, ORUFI05G06700, ORUFI05G06750, ORUFI05G06780, ORUFI05G06810, ORUFI05G06880, ORUFI05G06900, ORUFI05G06990, ORUFI05G07040, ORUFI05G07140, ORUFI05G07180, ORUFI05G07290, ORUFI05G07320, ORUFI05G07370, ORUFI05G07610, ORUFI05G07730, ORUFI05G07950, ORUFI05G08100, ORUFI05G08180, ORUFI05G08200,
ORUFI05G08220, ORUFI05G08310, ORUFI05G08530, ORUFI05G08540, ORUFI05G08640, ORUFI05G08710, ORUFI05G08980, ORUFI05G09190, ORUFI05G09210, ORUFI05G09300, ORUFI05G09420, ORUFI05G09640, ORUFI05G09770, ORUFI05G09880, ORUFI05G10020, ORUFI05G10110, ORUFI05G10350, ORUFI05G10420, ORUFI05G10460, ORUFI05G10990, ORUFI05G11060, ORUFI05G11090, ORUFI05G11470, ORUFI05G11490, ORUFI05G11520,
ORUFI05G11560, ORUFI05G11580, ORUFI05G11600, ORUFI05G11610, ORUFI05G11780, ORUFI05G11790, ORUFI05G11880, ORUFI05G12340, ORUFI05G12430, ORUFI05G12560, ORUFI05G12630, ORUFI05G12660, ORUFI05G12720, ORUFI05G12760, ORUFI05G12840, ORUFI05G13080, ORUFI05G13190, ORUFI05G13390, ORUFI05G13410, ORUFI05G13620, ORUFI05G13720, ORUFI05G13820, ORUFI05G13910, ORUFI05G13920, ORUFI05G13990,
ORUFI05G14020, ORUFI05G14190, ORUFI05G14280, ORUFI05G14480, ORUFI05G14670, ORUFI05G14830, ORUFI05G15020, ORUFI05G15290, ORUFI05G15340, ORUFI05G15530, ORUFI05G15620, ORUFI05G15700, ORUFI05G15780, ORUFI05G15970, ORUFI05G16010, ORUFI05G16140, ORUFI05G16310, ORUFI05G16510, ORUFI05G16530, ORUFI05G16570, ORUFI05G16580, ORUFI05G16670, ORUFI05G17020, ORUFI05G17320, ORUFI05G17520,
ORUFI05G17550, ORUFI05G17620, ORUFI05G17750, ORUFI05G17960, ORUFI05G18130, ORUFI05G18220, ORUFI05G18280, ORUFI05G18290, ORUFI05G18310, ORUFI05G18360, ORUFI05G18420, ORUFI05G18600, ORUFI05G18630, ORUFI05G18650, ORUFI05G18770, ORUFI05G18780, ORUFI05G18830, ORUFI05G18860, ORUFI05G18880, ORUFI05G19360, ORUFI05G19690, ORUFI05G19850, ORUFI05G19860, ORUFI05G20030, ORUFI05G20070
